# Histidine metabolism - Bacillus subtilis subsp. subtilis 168
KEGG pathway bsu00340
Organism: Bacillus subtilis subsp. subtilis 168 (Prokaryotes > Bacteria > Bacilli > Bacillus)
Class: Metabolism > Amino acid metabolism

Histidine biosynthesis, PRPP => histidine (module M00026, complete in this genome):
(1) 5-Phospho-alpha-D-ribose 1-diphosphate <=> 1-(5-Phospho-D-ribosyl)-ATP. 1-(5-Phospho-D-ribosyl)-ATP + Diphosphate <=> ATP + 5-Phospho-alpha-D-ribose 1-diphosphate (R01071, EC 2.4.2.17). Catalysed by ATP phosphoribosyltransferase: hisG (BSU34920); ATP phosphoribosyltransferase regulatory subunit: hisZ (BSU34930).
(2) 1-(5-Phospho-D-ribosyl)-ATP => Phosphoribosyl-AMP. 1-(5-Phospho-D-ribosyl)-ATP + H2O <=> Phosphoribosyl-AMP + Diphosphate (R04035, EC 3.6.1.31). Catalysed by phosphoribosyl-AMP cyclohydrolase / phosphoribosyl-ATP pyrophosphohydrolase: hisI (BSU34860).
(3) Phosphoribosyl-AMP => 5-(5-Phospho-D-ribosylaminoformimino)-1-(5-phosphoribosyl)-imidazole-4-carboxamide. Phosphoribosyl-AMP + H2O <=> 5-(5-Phospho-D-ribosylaminoformimino)-1-(5-phosphoribosyl)-imidazole-4-carboxamide (R04037, EC 3.5.4.19). Catalysed by phosphoribosyl-AMP cyclohydrolase / phosphoribosyl-ATP pyrophosphohydrolase: hisI.
(4) 5-(5-Phospho-D-ribosylaminoformimino)-1-(5-phosphoribosyl)-imidazole-4-carboxamide <=> N-(5'-Phospho-D-1'-ribulosylformimino)-5-amino-1-(5''-phospho-D-ribosyl)-4-imidazolecarboxamide (R04640, EC 5.3.1.16). Catalysed by phosphoribosylformimino-5-aminoimidazole carboxamide ribotide isomerase: hisA (BSU34880).
(5) N-(5'-Phospho-D-1'-ribulosylformimino)-5-amino-1-(5''-phospho-D-ribosyl)-4-imidazolecarboxamide => D-erythro-1-(Imidazol-4-yl)glycerol 3-phosphate. N-(5'-Phospho-D-1'-ribulosylformimino)-5-amino-1-(5''-phospho-D-ribosyl)-4-imidazolecarboxamide + L-Glutamine <=> D-erythro-1-(Imidazol-4-yl)glycerol 3-phosphate + 1-(5'-Phosphoribosyl)-5-amino-4-imidazolecarboxamide + L-Glutamate (R04558, EC 4.3.2.10). Catalysed by imidazole glycerol-phosphate synthase subunit HisF: hisF (BSU34870); imidazole glycerol-phosphate synthase subunit HisH: hisH (BSU34890).
(6) D-erythro-1-(Imidazol-4-yl)glycerol 3-phosphate => 3-(Imidazol-4-yl)-2-oxopropyl phosphate. D-erythro-1-(Imidazol-4-yl)glycerol 3-phosphate <=> 3-(Imidazol-4-yl)-2-oxopropyl phosphate + H2O (R03457, EC 4.2.1.19). Catalysed by imidazoleglycerol-phosphate dehydratase: hisB (BSU34900).
(7) 3-(Imidazol-4-yl)-2-oxopropyl phosphate <=> L-Histidinol phosphate. L-Histidinol phosphate + 2-Oxoglutarate <=> 3-(Imidazol-4-yl)-2-oxopropyl phosphate + L-Glutamate (R03243, EC 2.6.1.9). Catalysed by histidinol-phosphate aminotransferase: hisC (BSU22620).
(8) L-Histidinol phosphate => L-Histidinol. L-Histidinol phosphate + H2O <=> L-Histidinol + Orthophosphate (R03013, EC 3.1.3.15). Catalysed by histidinol-phosphatase (PHP family): hisJ (BSU29620).
(9) L-Histidinol => L-Histidinal. L-Histidinol + NAD+ <=> L-Histidinal + NADH + H+ (R03012, EC 1.1.1.23). Catalysed by histidinol dehydrogenase: hisD (BSU34910).
(10) L-Histidinal => L-Histidine. L-Histidinal + H2O + NAD+ <=> L-Histidine + NADH + H+ (R01163, EC 1.1.1.23). Catalysed by histidinol dehydrogenase: hisD.

Histidine degradation, histidine => N-formiminoglutamate => glutamate (module M00045, complete in this genome):
(1) L-Histidine => Urocanate. L-Histidine <=> Urocanate + Ammonia (R01168, EC 4.3.1.3). Catalysed by histidine ammonia-lyase: hutH (BSU39350).
(2) Urocanate => 4-Imidazolone-5-propanoate. 4-Imidazolone-5-propanoate <=> Urocanate + H2O (R02914, EC 4.2.1.49). Catalysed by urocanate hydratase: hutU (BSU39360).
(3) 4-Imidazolone-5-propanoate => N-Formimino-L-glutamate. 4-Imidazolone-5-propanoate + H2O <=> N-Formimino-L-glutamate (R02288, EC 3.5.2.7). Catalysed by imidazolonepropionase: hutI (BSU39370).
(4) N-Formimino-L-glutamate => N-Formyl-L-glutamate. Reaction R02286. No gene is listed for this step.
(5) N-Formyl-L-glutamate => L-Glutamate. Reaction R00525. No gene is listed for this step.
* Alternative to steps 4-5: N-Formimino-L-glutamate => L-Glutamate. N-Formimino-L-glutamate + H2O <=> L-Glutamate + Formamide (R02285, EC 3.5.3.8). Catalysed by formiminoglutamase: hutG (BSU39380).

Further reactions:
* Imidazole-4-acetaldehyde => Imidazole-4-acetate. Imidazole-4-acetaldehyde + NAD+ + H2O <=> Imidazole-4-acetate + NADH + H+ (R04065, EC 1.2.1.3). Catalysed by aldehyde dehydrogenase (NAD+): dhaS (BSU19310), ywdH (BSU37960), aldY (BSU38830), aldX (BSU39860).

Compounds on the reference map, across all species:
L-Glutamate; 2-Oxoglutarate; L-Aspartate; 5-Phospho-alpha-D-ribose 1-diphosphate; L-Histidine; Carnosine; Histamine; N-Formimino-L-glutamate; Urocanate; L-Histidinol; N-Formyl-L-aspartate; N-Formyl-L-glutamate; L-Histidinol phosphate; N(pi)-Methyl-L-histidine; beta-Alanyl-N(pi)-methyl-L-histidine; 3-(Imidazol-4-yl)-2-oxopropyl phosphate; L-Histidinal; 1-(5-Phospho-D-ribosyl)-ATP; Phosphoribosyl-AMP; Imidazole-4-acetate; Imidazol-5-yl-pyruvate; N-Formimino-L-aspartate; 4-Imidazolone-5-propanoate; 1-(5-Phosphoribosyl)imidazole-4-acetate; D-erythro-1-(Imidazol-4-yl)glycerol 3-phosphate; 1-(5'-Phosphoribosyl)-5-amino-4-imidazolecarboxamide; 5-(5-Phospho-D-ribosylaminoformimino)-1-(5-phosphoribosyl)-imidazole-4-carboxamide; N-(5'-Phospho-D-1'-ribulosylformimino)-5-amino-1-(5''-phospho-D-ribosyl)-4-imidazolecarboxamide; N-Methylhistamine; Imidazole-4-acetaldehyde; (1-Ribosylimidazole)-4-acetate; 4-Imidazolone-5-acetate; 4-(beta-Acetylaminoethyl)imidazole; Hydantoin-5-propionate; Imidazole lactate; Ergothioneine; Thiourocanic acid; 4-Oxoglutaramate; Hercynine; Methylimidazole acetaldehyde; Methylimidazoleacetic acid; N-Carbamyl-L-glutamate; Isoglutamine; Formylisoglutamine; Dihydrourocanate; S-(Hercyn-2-yl)-L-cysteine S-oxide; gamma-L-Glutamyl-S-(hercyn-2-yl)-L-cysteine S-oxide

Modules complete in this genome:
* Histidine biosynthesis, PRPP => histidine (M00026)
* Histidine degradation, histidine => N-formiminoglutamate => glutamate (M00045)

Related pathways:
* Pentose phosphate pathway; Purine metabolism; Alanine, aspartate and glutamate metabolism
